Photosynthesis > photophosphorylation > cytochrome b6/f complex > assembly > CCB cytochrome b6 maturation system (system IV) > assembly factor (CCB2)
Oryza sativa Japonica Group, MapMan bin assignment (MapMan store resource 541)

Identifier: 1.1.2.9.1.2
Parent bin: Photosynthesis > photophosphorylation > cytochrome b6/f complex > assembly > CCB cytochrome b6 maturation system (system IV)

Genes assigned to this bin (1):
- LOC4349151 (protein COFACTOR ASSEMBLY OF COMPLEX C SUBUNIT B CCB2, chloroplastic)
